Organism: Paenirhodobacter populi. Proteins placed by automatic annotation (unreviewed entries).

Member: lipid IVA 3-deoxy-D-manno-octulosonic acid transferase (EC 2.4.99.12). Genes: D2T33_18190 (A0A443IMI6), D2T33_10010 (A0A443IV98)
  lipid IVA (E. coli) + CMP-3-deoxy-beta-D-manno-octulosonate = alpha-Kdo-(2->6)-lipid IVA (E. coli) + CMP + H(+) [RHEA:28066]

Pathway: LPS core biosynthesis (bacterial outer membrane biogenesis) in Paenirhodobacter populi.
